UDP-N-acetyl-alpha-D-glucosamine biosynthesis in Deinococcus xianganensis

Class: Nucleotide-sugar biosynthesis. Proteins placed by automatic annotation (unreviewed entries).

Sub-pathway: UDP-N-acetyl-alpha-D-glucosamine from N-acetyl-alpha-D-glucosamine 1-phosphate
Step 1 of 1: UDP-N-acetylglucosamine diphosphorylase (EC 2.7.7.23); glucosamine-1-phosphate N-acetyltransferase (EC 2.3.1.157). Genes: glmU (GLX28_04890, A0A6I4YGR9)
  N-acetyl-alpha-D-glucosamine 1-phosphate + UTP + H(+) = UDP-N-acetyl-alpha-D-glucosamine + diphosphate [RHEA:13509]
  alpha-D-glucosamine 1-phosphate + acetyl-CoA = N-acetyl-alpha-D-glucosamine 1-phosphate + CoA + H(+) [RHEA:13725]
